Organism: Gallus gallus

Ligands in cell-cell communication lists:
1. IL1B: listed by ConnectomeDB2025; inferred from the human pair; PMID 14734551, 30452921, 22315422, 26892022, 11466363, 29180446

Receptor: IL1RL2